Organism: Okeania hirsuta. Proteins placed by automatic annotation (unreviewed entries).

Other members. Genes: D5R40_19925 (A0A3N6P6E5)

Pathway: alginate biosynthesis (glycan biosynthesis) in Okeania hirsuta.
